Gut microbiome atlas model msp_0056: Tyrosine metabolism
Organism: unclassified Lachnoclostridium (metagenomic species pangenome msp_0056)
8 reactions.
The model file names no subsystems; reactions are grouped by the subsystem or pathway that their identifiers have in BiGG, VMH, KEGG or MetaCyc, so a group may be only a fragment of its pathway.

- H2O + L-Tyrosine -> NH3 + Pyruvate + Phenol in the cytosol. L-Tyrosine phenol-lyase (deaminating) (EC 4.1.99.2), no gene assigned.
- H2O + 3-Fumarylpyruvate -> Pyruvate + H+ + Fumarate in the cytosol. 3-Fumarylpyruvate acylhydrolase (EC 3.7.1.5), no gene assigned.
- 2,4-Dihydroxyhept-2-enedioate -> Pyruvate + 4-Oxobutanoate in the cytosol. rxn01203 (EC 4.1.2.-), no gene assigned.
- NADH + O2 + H+ + 4-Hydroxyphenylacetate -> H2O + NAD + Homoprotocatechuate in the cytosol. 4-hydroxyphenylacetate,NADH:oxygen oxidoreductase (3-hydroxylating) (EC 1.14.13.3), no gene assigned.
- ATP + CoA + H+ + 4-Hydroxyphenylacetate -> PPi + AMP + 4-Hydroxyphenylacetyl-CoA in the cytosol. 4-Hydroxyphenylacetate:CoA ligase (AMP-forming) (EC 6.2.1.30, 6.2.1.-), no gene assigned.
- NADH + O2 + H+ + 3-Hydroxyphenylacetate -> H2O + NAD + Homoprotocatechuate in the cytosol. 3-Hydroxyphenylacetate,NADH:oxygen oxidoreductase (3-hydroxylating) (EC 1.14.13.3), no gene assigned.
- 4-Hydroxy-enol-phenylpyruvate -> p-hydroxyphenylpyruvate in the cytosol. 3-(4-Hydroxyphenyl)pyruvate keto-enol-isomerase (EC 5.3.2.1), no gene assigned.
- NADH + H+ + 3,4-Dihydroxymandelaldehyde -> NAD + 3,4-Dihydroxyphenylethyleneglycol in the cytosol. 3,4-Dihydroxyphenylethyleneglycol:NAD+ oxidoreductase (EC 1.1.1.1), no gene assigned.